PpGpp biosynthesis in Alkalibaculum bacchi

Class: Purine metabolism. Proteins placed by automatic annotation (unreviewed entries).

Sub-pathway: ppGpp from GTP
Step 1 of 2: GTP diphosphokinase (EC 2.7.6.5). Genes: DES36_103103 (A0A366ICP9)
  GTP + ATP = guanosine 3'-diphosphate 5'-triphosphate + AMP [RHEA:22088]

Not placed at a step:
Other members. Genes: DES36_10832 (A0A366I9F1)
